One subsystem of EMBL GEMs Aeromicrobium marinum DSM 15272, a genome-scale metabolic model of Aeromicrobium marinum DSM 15272: 8 reactions and 8 genes.
The model file names no subsystems; reactions are grouped by the subsystem or pathway that their identifiers have in BiGG, VMH, KEGG or MetaCyc, so a group may be only a fragment of its pathway.

1. Acetate kinase, EC 2.7.2.15
   Acetate + ATP <-> Acetyl phosphate + ADP  (cytosol)
   Genes: WP_040320071.1

2. Acetyl-CoA synthetase, EC 6.2.1.1
   Acetate + ATP + Coenzyme A -> Acetyl-CoA + AMP + Diphosphate  (cytosol)
   Genes: WP_007078988.1 or WP_007079126.1 or WP_007079409.1

3. Acetaldehyde dehydrogenase (acetylating), EC 1.2.1.10
   Acetaldehyde + Coenzyme A + Nicotinamide adenine dinucleotide <-> Acetyl-CoA + H+ + Nicotinamide adenine dinucleotide - reduced  (cytosol)
   Genes: WP_007078771.1

4. Aldose reductase (acetol)
   Acetol + H+ + Nicotinamide adenine dinucleotide phosphate - reduced -> (S)-Propane-1,2-diol + Nicotinamide adenine dinucleotide phosphate  (cytosol)

5. (S)-Malate:(acceptor) oxidoreductase, EC 1.1.5.4
   Flavin adenine dinucleotide oxidized + L-Malate -> Flavin adenine dinucleotide reduced + Oxaloacetate  (cytosol)
   Genes: WP_050760879.1

6. Lactate racemase, EC 5.1.2.1
   L-Lactate <-> D-Lactate  (cytosol)

7. Alcohol dehydrogenase  reverse rxn  acetaldehyde   ethanol, EC 1.1.1.71
   Acetaldehyde + H+ + Nicotinamide adenine dinucleotide - reduced -> Ethanol + Nicotinamide adenine dinucleotide  (cytosol)
   Genes: WP_007078720.1

8. Alcohol dehydrogenase (ethanol), EC 1.1.1.71
   Ethanol + Nicotinamide adenine dinucleotide <-> Acetaldehyde + H+ + Nicotinamide adenine dinucleotide - reduced  (cytosol)
   Genes: WP_007078646.1 or WP_007078720.1

Genes: WP_007078771.1, WP_040320071.1, WP_007078988.1, WP_007079126.1, WP_007079409.1, WP_007078720.1, WP_007078646.1, WP_050760879.1

Subsystem: Pyruvate metabolism